7-cyano-7-deazaguanine biosynthesis in Rickettsia argasii T170-B

Class: Purine metabolism. Proteins placed by automatic annotation (unreviewed entries).

Member: 6-carboxytetrahydropterin synthase (EC 4.1.2.50). Genes: RAT170B_0132 (A0A0F3RGC3)
  7,8-dihydroneopterin 3'-triphosphate + H2O = 6-carboxy-5,6,7,8-tetrahydropterin + triphosphate + acetaldehyde + 2 H(+) [RHEA:27966]
Member: 7-carboxy-7-deazaguanine synthase (EC 4.3.99.3). Genes: queE (RAT170B_0791, A0A0F3RF57)
  6-carboxy-5,6,7,8-tetrahydropterin + H(+) = 7-carboxy-7-carbaguanine + NH4(+) [RHEA:27974]
Member: 7-cyano-7-deazaguanine synthase (EC 6.3.4.20). Genes: queC (RAT170B_0637, A0A0F3RG06)
  7-carboxy-7-carbaguanine + NH4(+) + 2 ATP = 7-cyano-7-carbaguanine + 2 AMP + 2 diphosphate + 2 H(+) [RHEA:27982]
